Prph
Organism: Mus musculus (translated from human by orthology)
Identifier: P15331
Protein name: Peripherin

Regulation collected from pathway and interaction resources:
Phosphorylation at Ser66 by Akt1 [PhosphoSite]